Neuroactive ligand-receptor interaction - Trachypithecus francoisi (Francois's langur)
KEGG pathway tfn04080
Organism: Trachypithecus francoisi (Francois's langur) (Eukaryotes > Animals > Mammals > Primates)
Derived from the reference map by orthology, which does not show that the pathway is active here.
Class: Environmental Information Processing > Signaling molecules and interaction

Interactions and regulation (reference wiring, genes placed by orthology):
* Key: -> activation, -| inhibition, => induced expression, =| repressed expression, --- binding, -+- dissociation, ..> indirect effect, -/- lost interaction, ... state change.
* Acetylcholine -> CHRM1 group (CHRM1, CHRM2, CHRM3, CHRM4, CHRM5)
* L-Adrenaline/L-Noradrenaline -> ADRA1A group (ADRA1A, ADRA1B, ADRA1D, ADRA2A, ADRA2B, ADRA2C, ADRB1, ADRB2, ADRB3)
* Dopamine -> DRD1 group (DRD1, DRD2, DRD3, DRD4, DRD5)
* GHRL -> GHSR
* KISS1 -> KISS1R
* POMC -> MC2R/MC3R/MC4R
* F2 group (F2, PLG, CTSG, GZMA, 117073407 [PRSS1_2_3], 117090595 [PRSS1_2_3]) -> F2R group (F2R, F2RL1, F2RL2, F2RL3)
* UTS2/UTS2B -> UTS2R
* AVP -> AVPR1A/AVPR1B/AVPR2
* Anandamide/2-Arachidonoylglycerol -> CNR1/CNR2
* 2-Acetyl-1-alkyl-sn-glycero-3-phosphocholine -> PTAFR
* CALCB group (CALCB, ADM, ADM2, IAPP, 117080769 [CALC]) -> CALCR/CALCRL
* CRH group (CRH, UCN, UCN2, UCN3) -> CRHR1/CRHR2
* Calcitonin -> CALCR/CALCRL
* SLURP1 group (SLURP1, LYPD6, LYPD6B, LYNX1, 117078818 [SLURP2]) -> CHRNA1 group (CHRNA1, CHRNA2, CHRNA3, CHRNA4, CHRNA5, CHRNA6, CHRNA7, CHRNA9, CHRNA10, CHRNB1, CHRNB2, CHRNB3, CHRNB4, CHRNE)
* N-Acetylaspartylglutamate -> GRIN1 group (GRIN1, GRIN2B, GRIN2C, GRIN2D, GRIN3A, GRIN3B, 117097668 [GRIN2A])
* 4-Aminobutanoate -> GABRA1 group (GABRA1, GABRA6, GABRA5, GABRA3, GABRA4, GABRA2, GABRB2, GABRB3, GABRB1, GABRD, GABRE, GABRG2, GABRG3, GABRG1, GABRP, GABRR3, GABRR1, GABRR2, GABRQ)
* Acetylcholine -> CHRNA1 group
* Serotonin -> HTR1A group (HTR1A, HTR1F, HTR1D, HTR1B, HTR1E, HTR2A, HTR2C, HTR2B, HTR4, HTR5A, HTR6, HTR7, 117094228 [HTR5])
* Histamine -> HRH1 group (HRH1, HRH2, HRH3, HRH4)
* Tyramine/Tryptamine/Octopamine -> TAAR1/TAAR9
* MLN -> MLNR
* NMU/NMS -> NMUR1/NMUR2
* NPFF/NPVF -> NPFFR1/NPFFR2
* PRLH -> PRLHR
* PMCH -> MCHR1/MCHR2
* GNRH1/117068544 [GNRH] -> GNRHR2/GNRHR
* TRH -> TRHR
* GIP -> GIPR
* GCG -> GCGR
* GCG -> GLP1R/117086705 [GLP2R]
* ATP/UTP/ADP -> P2RX1 group (P2RX1, P2RX2, P2RX3, P2RX5, P2RX6)
* L-Glutamate -> GRIA1 group (GRIA1, GRIA4, GRIK1, GRIK2, GRIK3, GRIK4, GRIK5, GRID1, GRID2, GRIN1, GRIN2B, GRIN2C, GRIN2D, GRIN3A, GRIN3B, 117077858 [GRIA3], 117097668 [GRIN2A])
* L-Aspartate -> GRIA1 group
* L-Cysteate -> GRIA1 group
* L-Homocysteic acid -> GRIA1 group
* APELA -> APLNR
* AGT -> AGTR1/AGTR2
* APLN/117087818 [APLN] -> APLNR
* NPY/PYY/PPY -> NPY1R group (NPY1R, NPY2R, NPY5R, GPR83, 117082411 [NPY4R])
* NPW/NPB -> NPBWR1/NPBWR2
* NPS -> NPSR1
* FSHB/CGA -> FSHR
* CGA -> LHCGR
* TSHB/CGA -> TSHR
* GPHA2/GPHB5 -> TSHR
* Melatonin -> MTNR1A/MTNR1B/GPR50
* 1-Acyl-sn-glycerol 3-phosphate -> LPAR4 group (LPAR4, LPAR1, LPAR2, LPAR3, 117080883 [LPAR1])
* GHRH -> GHRHR
* PTH/PTH2 -> PTH1R/PTH2R
* ADCYAP1 -> ADCYAP1R1
* Glycine -> GLRA1/GLRA2/GLRA3
* beta-Alanine -> GLRA1/GLRA2/GLRA3
* Taurine -> GLRA1/GLRA2/GLRA3
* N-Arachidonyldopamine -> TRPV1
* NMB/GRP -> NMBR/GRPR/BRS3
* KNG1 -> 117071446 [BDKRB2]
* C3 -> C3AR1
* Bombesin -> NMBR/GRPR/BRS3
* NTS -> NTSR1/NTSR2
* POMC group (POMC, PENK, PDYN, PNOC) -> OPRD1 group (OPRD1, OPRK1, OPRM1, OPRL1)
* Morphine -> OPRD1 group
* Endomorphin-1/Endomorphin-2 -> OPRD1 group
* Prostaglandin D2 -> PTGDR
* Prostaglandin E2 -> PTGER1 group (PTGER1, PTGER2, PTGER3, PTGER4)
* Sphingosine 1-phosphate/Sphinganine 1-phosphate -> S1PR1 group (S1PR1, S1PR3, S1PR2, S1PR4, S1PR5)
* Leukotriene B4 -> LTB4R/LTB4R2
* SCT -> SCTR
* VIP -> VIPR1
* N-Oleoyldopamine -> TRPV1
* Anandamide -> TRPV1
* Porphyrin -> TSPO2/TSPO
* Palmitoylethanolamide -> TRPV1
* C5 -> C5AR1
* CCK -> CCKAR/CCKBR
* VGF -> C3AR1
* Lipoxin A4 -> FPR1/FPR2
* OXT -> OXTR
* SST/117093339 [CORT] -> SSTR1 group (SSTR1, SSTR2, SSTR3, SSTR4, SSTR5)
* HCRT -> HCRTR1/HCRTR2
* Prostaglandin F2alpha -> PTGFR
* Prostaglandin I2 -> PTGIR
* Thromboxane A2 -> TBXA2R
* AGT -> MAS1
* RLN3 group (RLN3, INSL3, INSL5, 117098547 [RLN1_2]) -> RXFP2/RXFP3/RXFP4
* L-Glutamate/L-Aspartate/L-Cysteate -> GRM1 group (GRM1, GRM2, GRM3, GRM4, GRM5, GRM6, GRM7, GRM8, 117089792 [GRM6])
* 117067429 [GH] -> GHR
* Cortisol -> NR3C1
* Triiodothyronine/Thyroxine -> THRA/THRB
* EDN1/EDN2/EDN3 -> EDNRA/EDNRB
* GAL/GALP -> GALR1/GALR2/GALR3
* TAC1/TAC4/117078451 [TAC4] -> TACR1
* TAC1 -> TACR2
* TAC3 -> TACR3
* Adenosine -> ADORA1/ADORA2A/ADORA2B
* ATP/UTP/ADP -> P2RY2 group (P2RY2, P2RY1, P2RY4, P2RY6, LPAR6, LPAR4, GPR35, P2RY14, P2RY8, P2RY11, P2RY13, 117077308 [P2RY10])
* Leukotriene C4/Leukotriene D4/Leukotriene E4 -> CYSLTR1/CYSLTR2/117072675 [CYSLTR2]
* 4-Aminobutanoate -> GABBR1/GABBR2/GPR156
* LEP -> LEPR
* PRL -> PRLR
* Progesterone -> PGRMC1/PGRMC2
* Progesterone -> PAQR9
* Progesterone -> PGRMC1/PGRMC2

Genes:
* 117073407: trypsin-like [K01312; EC 3.4.21.4]
* 117090595: complement C1s subcomponent-like [K01312; EC 3.4.21.4]
* F2 (117081636): prothrombin [K01313; EC 3.4.21.5]
* PLG (117096916): plasminogen [K01315; EC 3.4.21.7]
* CTSG (117069889): cathepsin G [K01319; EC 3.4.21.20]
* GZMA (117065124): granzyme A [K01352; EC 3.4.21.78]
* KNG1 (117084346): kininogen-1 [K03898]
* F2R (117065283): proteinase-activated receptor 1 isoform X1 [K03914]
* 117071446: bradykinin receptor B2 [K03916]
* C3 (117075829): complement C3 [K03990]
* C5 (117098742): complement C5 isoform X1 [K03994]
* C3AR1 (117090531): C3a anaphylatoxin chemotactic receptor [K04009]
* C5AR1 (117091470): C5a anaphylatoxin chemotactic receptor 1 [K04010]
* CHRM1 (117080785): muscarinic acetylcholine receptor M1 [K04129]
* CHRM2 (117072748): muscarinic acetylcholine receptor M2 [K04130]
* CHRM3 (117074572): muscarinic acetylcholine receptor M3 [K04131]
* CHRM4 (117079893): muscarinic acetylcholine receptor M4 [K04132]
* CHRM5 (117070926): muscarinic acetylcholine receptor M5 [K04133]
* ADRA1A (117093728): alpha-1A adrenergic receptor isoform X1 [K04135]
* ADRA1B (117065532): alpha-1B adrenergic receptor [K04136]
* ADRA1D (117068503): alpha-1D adrenergic receptor [K04137]
* ADRA2A (117066959): adrenergic receptor alpha-2A [K04138]
* ADRA2B (117099580): adrenergic receptor alpha-2B [K04139]
* ADRA2C (117085080): adrenergic receptor alpha-2C [K04140]
* ADRB1 (117066654): beta-1 adrenergic receptor [K04141]
* ADRB2 (117065575): beta-2 adrenergic receptor [K04142]
* ADRB3 (117094774): LOW QUALITY PROTEIN: beta-3 adrenergic receptor [K04143]
* DRD1 (117065373): D(1A) dopamine receptor [K04144]
* DRD2 (117080907): D(2) dopamine receptor [K04145]
* DRD3 (117076621): dopamine receptor D3 [K04146]
* DRD4 (117079844): dopamine receptor D4 [K04147]
* HRH1 (117083254): histamine H1 receptor [K04149]
* HRH2 (117065371): histamine H2 receptor isoform X1 [K04150]
* HRH3 (117069032): histamine receptor H3 [K04151]
* HRH4 (117064044): histamine receptor H4 [K04152]
* HTR1A (117064501): 5-hydroxytryptamine receptor 1 [K04153]
* HTR1F (117083650): 5-hydroxytryptamine receptor 1 [K04153]
* HTR1D (117093931): 5-hydroxytryptamine receptor 1 [K04153]
* HTR1B (117097592): 5-hydroxytryptamine receptor 1 [K04153]
* HTR1E (117098003): 5-hydroxytryptamine receptor 1 [K04153]
* HTR2A (117063272): 5-hydroxytryptamine receptor 2A [K04157]
* HTR2C (117077879): LOW QUALITY PROTEIN: 5-hydroxytryptamine receptor 2C [K04157]
* HTR2B (117094393): 5-hydroxytryptamine receptor 2B [K04157]
* HTR4 (117066110): 5-hydroxytryptamine receptor 4 [K04160]
* HTR5A (117073652): 5-hydroxytryptamine receptor 5A [K04161]
* 117094228: 5-hydroxytryptamine receptor 5 [K04161]
* HTR6 (117093204): 5-hydroxytryptamine receptor 6 [K04162]
* HTR7 (117086505): 5-hydroxytryptamine receptor 7 isoform X1 [K04163]
* AGTR1 (117084057): type-1 angiotensin II receptor [K04166]
* AGTR2 (117077371): LOW QUALITY PROTEIN: type-2 angiotensin II receptor [K04167]
* NMBR (117097443): neuromedin B receptor [K04168]
* GRPR (117077404): gastrin-releasing peptide receptor [K04169]
* BRS3 (117078215): bombesin receptor subtype-3 [K04170]
* FPR1 (117091693): formyl peptide receptor 1 [K04172]
* FPR2 (117091692): formyl peptide receptor-like [K04173]
* APLNR (117080471): apelin receptor [K04174]
* CCKAR (117085241): cholecystokinin receptor type A [K04194]
* CCKBR (117080855): gastrin/cholecystokinin type B receptor [K04195]
* EDNRA (117085996): endothelin-1 receptor isoform X1 [K04197]
* EDNRB (117063659): endothelin receptor type B [K04198]
* MC2R (117064196): melanocortin 2 receptor [K04200]
* MC3R (117068301): melanocortin 3 receptor [K04201]
* MC4R (117098841): melanocortin 4 receptor [K04202]
* NPY1R (117086077): neuropeptide Y receptor type 1 [K04204]
* NPY2R (117086061): neuropeptide Y receptor type 2 [K04205]
* 117082411: neuropeptide Y receptor type 4 [K04206]
* NPY5R (117086076): neuropeptide Y receptor type 5 [K04207]
* GPR83 (117080884): G protein-coupled receptor 83 [K04210]
* NTSR1 (117068306): neurotensin receptor type 1 [K04211]
* NTSR2 (117063037): neurotensin receptor 2 [K04212]
* OPRD1 (117093916): delta-type opioid receptor [K04213]
* OPRK1 (117079263): kappa-type opioid receptor [K04214]
* OPRM1 (117097256): mu-type opioid receptor [K04215]
* OPRL1 (117069063): nociceptin receptor [K04216]
* SSTR1 (117069789): somatostatin receptor 1 [K04217]
* SSTR2 (117066615): somatostatin receptor 2 [K04218]
* SSTR3 (117070025): somatostatin receptor 3 [K04219]
* SSTR4 (117068228): somatostatin receptor 4 [K04220]
* SSTR5 (117098112): somatostatin receptor 5 [K04221]
* TACR1 (117062078): substance-P receptor [K04222]
* TACR2 (117082854): substance-K receptor isoform X1 [K04223]
* TACR3 (117085729): neuromedin-K receptor [K04224]
* AVPR1A (117089829): vasopressin V1a receptor [K04226]
* AVPR1B (117075802): vasopressin V1b receptor [K04227]
* AVPR2 (117063452): arginine vasopressin receptor 2 [K04228]
* OXTR (117083194): oxytocin receptor isoform X1 [K04229]
* GALR1 (117098975): galanin receptor 1 [K04230]
* GALR2 (117066710): galanin receptor 2 [K04231]
* GALR3 (117070197): galanin receptor 3 [K04232]
* F2RL1 (117065285): coagulation factor II (thrombin) receptor-like 1 [K04234]
* F2RL2 (117065282): proteinase-activated receptor 3 [K04235]
* F2RL3 (117074734): proteinase-activated receptor 4 [K04236]
* HCRTR1 (117092968): hypocretin (orexin) receptor 1 [K04238]
* HCRTR2 (117087383): hypocretin (orexin) receptor 2 [K04239]
* NPFFR1 (117082238): neuropeptide FF receptor 1 [K04240]
* UTS2R (117066383): urotensin 2 receptor [K04241]
* FSHR (117062988): follicle stimulating hormone receptor [K04247]
* LHCGR (117062329): lutropin-choriogonadotropic hormone receptor [K04248]
* TSHR (117069240): thyrotropin receptor [K04249]
* PTGER1 (117076274): prostaglandin E2 receptor EP1 subtype [K04258]
* PTGER2 (117069645): prostaglandin E2 receptor EP2 subtype [K04259]
* PTGER3 (117092092): prostaglandin E2 receptor EP3 subtype isoform X1 [K04260]
* PTGER4 (117065052): prostaglandin E2 receptor EP4 subtype [K04261]
* PTGFR (117092142): prostaglandin F2-alpha receptor [K04262]
* PTGIR (117091447): prostacyclin receptor [K04263]
* TBXA2R (117074741): thromboxane A2 receptor [K04264]
* ADORA1 (117076241): adenosine receptor A1 [K04265]
* ADORA2A (117079026): LOW QUALITY PROTEIN: adenosine receptor A2a [K04266]
* ADORA2B (117066424): adenosine receptor A2b [K04267]
* P2RY2 (117081785): P2Y purinoceptor 2 [K04269]
* P2RY1 (117079780): P2Y purinoceptor 1 [K04270]
* P2RY4 (117078066): P2Y purinoceptor 4 [K04271]
* P2RY6 (117080355): P2Y purinoceptor 6 [K04272]
* LPAR6 (117063259): lysophosphatidic acid receptor 6 [K04273]
* 117077308: putative P2Y purinoceptor 10 [K04274]
* LPAR4 (117077340): lysophosphatidic acid receptor 4 [K04275]
* GPR35 (117094293): C-X-C chemokine receptor type 8 [K04276]
* CNR1 (117097066): cannabinoid receptor 1 [K04277]
* CNR2 (117093127): cannabinoid receptor 2 [K04278]
* PTAFR (117093016): platelet-activating factor receptor [K04279]
* GNRHR2 (117075525): gonadotropin-releasing hormone receptor [K04280]
* GNRHR (117085552): gonadotropin-releasing hormone receptor [K04280]
* TRHR (117079182): thyrotropin-releasing hormone receptor [K04282]
* GHSR (117077138): growth hormone secretagogue receptor [K04284]
* MTNR1A (117086230): melatonin receptor type 1A [K04285]
* MTNR1B (117080822): melatonin receptor type 1B [K04286]
* GPR50 (117093398): G protein-coupled receptor 50 [K04287]
* S1PR1 (117074038): sphingosine 1-phosphate receptor 1 [K04288]
* 117080883: LOW QUALITY PROTEIN: lysophosphatidic acid receptor 1-like [K04289]
* LPAR1 (117098844): lysophosphatidic acid receptor 1 isoform X1 [K04289]
* S1PR3 (117098370): sphingosine 1-phosphate receptor 3 [K04290]
* LPAR2 (117076639): lysophosphatidic acid receptor 2 [K04291]
* S1PR2 (117076623): sphingosine 1-phosphate receptor 2 [K04292]
* S1PR4 (117075662): sphingosine 1-phosphate receptor 4 [K04293]
* LPAR3 (117092176): lysophosphatidic acid receptor 3 isoform X1 [K04294]
* S1PR5 (117076188): sphingosine 1-phosphate receptor 5 [K04295]
* LTB4R (117069905): leukotriene B4 receptor 1 [K04296]
* LTB4R2 (117069904): leukotriene B4 receptor 2 [K04297]
* P2RY14 (117079973): P2Y purinoceptor 14 [K04299]
* MAS1 (117097973): proto-oncogene Mas [K04303]
* RXFP2 (117097665): relaxin family peptide receptor 2 [K04307]
* PRLHR (117066018): prolactin releasing hormone receptor [K04314]
* MCHR1 (117096442): melanin-concentrating hormone receptor 1 [K04320]
* CYSLTR1 (117077213): cysteinyl leukotriene receptor 1 [K04322]
* CYSLTR2 (117063252): cysteinyl leukotriene receptor 2 isoform X1 [K04323]
* 117072675: cysteinyl leukotriene receptor 2 [K04323]
* PTGDR (117069646): prostaglandin D2 receptor [K04332]
* CALCR (117073007): calcitonin receptor [K04576]
* CALCRL (117094750): calcitonin receptor-like [K04577]
* CRHR1 (117087370): corticotropin releasing hormone receptor 1 [K04578]
* CRHR2 (117072947): corticotropin releasing hormone receptor 2 [K04579]
* GIPR (117093776): gastric inhibitory polypeptide receptor [K04580]
* GLP1R (117087165): glucagon-like peptide 1 receptor [K04581]
* 117086705: glucagon-like peptide 2 receptor [K04582]
* GCGR (117066839): glucagon receptor isoform X1 [K04583]
* GHRHR (117072606): growth hormone releasing hormone receptor [K04584]
* PTH1R (117080363): parathyroid hormone receptor 1 [K04585]
* PTH2R (117094587): parathyroid hormone receptor 2 [K04586]
* ADCYAP1R1 (117072840): pituitary adenylate cyclase-activating polypeptide type I receptor [K04587]
* SCTR (117095122): secretin receptor [K04588]
* VIPR1 (117083951): vasoactive intestinal peptide receptor 1 [K04589]
* GRM1 (117097320): metabotropic glutamate receptor 1 isoform X1 [K04603]
* GRM5 (117080117): metabotropic glutamate receptor 5 [K04604]
* GRM2 (117082395): metabotropic glutamate receptor 2 [K04605]
* GRM3 (117072577): metabotropic glutamate receptor 3 [K04606]
* GRM4 (117087067): metabotropic glutamate receptor 4 [K04607]
* GRM6 (117065422): metabotropic glutamate receptor 6 [K04608]
* 117089792: metabotropic glutamate receptor 6 [K04608]
* GRM7 (117083187): metabotropic glutamate receptor 7 [K04609]
* GRM8 (117072754): metabotropic glutamate receptor 8 [K04610]
* GABBR1 (117086916): gamma-aminobutyric acid type B receptor [K04615]
* GABBR2 (117098935): gamma-aminobutyric acid type B receptor [K04615]
* GPR156 (117083457): gamma-aminobutyric acid type B receptor-like [K04617]
* CHRNA1 (117094836): nicotinic acetylcholine receptor alpha-1 [K04803]
* CHRNA2 (117093861): nicotinic acetylcholine receptor alpha-2 [K04804]
* CHRNA3 (117070314): nicotinic acetylcholine receptor alpha-3 [K04805]
* CHRNA4 (117069107): nicotinic acetylcholine receptor alpha-4 [K04806]
* CHRNA5 (117070319): nicotinic acetylcholine receptor alpha-5 [K04807]
* CHRNA6 (117095806): nicotinic acetylcholine receptor alpha-6 [K04808]
* CHRNA7 (117070941): neuronal acetylcholine receptor subunit alpha-7 [K04809]
* CHRNA9 (117085304): nicotinic acetylcholine receptor alpha-9 [K04810]
* CHRNA10 (117080554): nicotinic acetylcholine receptor alpha-10 [K04811]
* CHRNB1 (117067779): nicotinic acetylcholine receptor beta-1 [K04812]
* CHRNB2 (117075905): nicotinic acetylcholine receptor beta-2 [K04813]
* CHRNB3 (117092298): nicotinic acetylcholine receptor beta-3 [K04814]
* CHRNB4 (117070330): nicotinic acetylcholine receptor beta-4 [K04815]
* CHRNE (117067869): nicotinic acetylcholine receptor epsilon [K04817]
* TAAR1 (117098076): trace amine associated receptor [K05051]
* TAAR9 (117098078): trace amine associated receptor [K05051]
* NMUR1 (117094386): neuromedin U receptor 1 [K05052]
* NMUR2 (117064576): neuromedin U receptor 2 [K05053]
* MCHR2 (117097125): melanin-concentrating hormone receptor 2 [K05054]
* LEPR (117092049): leptin receptor isoform X1 [K05062]
* GHR (117065066): growth hormone receptor [K05080]
* PRLR (117065013): prolactin receptor [K05081]
* GABRA1 (117065515): gamma-aminobutyric acid receptor subunit alpha [K05175]
* GABRA6 (117065516): gamma-aminobutyric acid receptor subunit alpha [K05175]
* GABRA5 (117070990): gamma-aminobutyric acid receptor subunit alpha [K05175]
* GABRA3 (117077998): gamma-aminobutyric acid receptor subunit alpha [K05175]
* GABRA4 (117085654): gamma-aminobutyric acid receptor subunit alpha [K05175]
* GABRA2 (117085657): gamma-aminobutyric acid receptor subunit alpha [K05175]
* GABRB2 (117065518): gamma-aminobutyric acid receptor subunit beta [K05181]
* GABRB3 (117070988): gamma-aminobutyric acid receptor subunit beta [K05181]
* GABRB1 (117085653): gamma-aminobutyric acid receptor subunit beta [K05181]
* GABRD (117093435): gamma-aminobutyric acid receptor subunit delta [K05184]
* GABRE (117078197): gamma-aminobutyric acid receptor subunit epsilon [K05185]
* GABRG2 (117065514): gamma-aminobutyric acid receptor subunit gamma [K05186]
* GABRG3 (117070991): gamma-aminobutyric acid receptor subunit gamma [K05186]
* GABRG1 (117085658): gamma-aminobutyric acid receptor subunit gamma [K05186]
* GABRP (117065441): gamma-aminobutyric acid receptor subunit pi [K05189]
* GABRR3 (117076795): gamma-aminobutyric acid receptor subunit rho [K05190]
* GABRR1 (117097074): gamma-aminobutyric acid receptor subunit rho [K05190]
* GABRR2 (117097075): gamma-aminobutyric acid receptor subunit rho [K05190]
* GABRQ (117078190): gamma-aminobutyric acid receptor subunit theta [K05192]
* GLRA1 (117065629): glycine receptor alpha-1 [K05193]
* GLRA2 (117078013): glycine receptor alpha-2 [K05194]
* GLRA3 (117086149): glycine receptor alpha-3 [K05195]
* GRIA1 (117065633): glutamate receptor 1 isoform X1 [K05197]
* 117077858: LOW QUALITY PROTEIN: glutamate receptor 3-like [K05199]
* GRIA4 (117080238): glutamate receptor 4 [K05200]
* GRIK1 (117095656): glutamate receptor, ionotropic kainate 1 [K05201]
* GRIK2 (117097135): glutamate receptor, ionotropic kainate 2 [K05202]
* GRIK3 (117092864): glutamate receptor, ionotropic kainate 3 [K05203]
* GRIK4 (117081374): glutamate receptor, ionotropic kainate 4 [K05204]
* GRIK5 (117075608): glutamate receptor, ionotropic kainate 5 [K05205]
* GRID1 (117082335): glutamate receptor delta-1 subunit [K05206]
* GRID2 (117085682): glutamate receptor delta-2 subunit [K05207]
* GRIN1 (117099100): glutamate receptor ionotropic, NMDA 1 isoform X1 [K05208]
* 117097668: glutamate receptor ionotropic, NMDA 2A [K05209]
* GRIN2B (117090480): glutamate receptor ionotropic, NMDA 2B [K05210]
* GRIN2C (117066643): glutamate receptor ionotropic, NMDA 2C isoform X1 [K05211]
* GRIN2D (117091505): glutamate receptor ionotropic, NMDA 2D [K05212]
* GRIN3A (117098894): glutamate receptor ionotropic, NMDA 3A isoform X1 [K05213]
* GRIN3B (117075332): glutamate receptor ionotropic, NMDA 3B [K05214]
* P2RX1 (117067903): P2X purinoceptor 1 isoform X1 [K05215]
* P2RX2 (117089146): P2X purinoceptor 2 isoform X1 [K05216]
* P2RX3 (117081493): P2X purinoceptor 3 [K05217]
* P2RX5 (117067908): P2X purinoceptor 5 isoform X1 [K05219]
* P2RX6 (117096624): P2X purinoceptor 6 isoform X1 [K05221]
* TRPV1 (117067914): transient receptor potential cation channel subfamily V member 1 [K05222]
* NMB (117071207): neuromedin-B isoform X1 [K05223]
* GRP (117098811): gastrin-releasing peptide isoform X1 [K05224]
* APLN (117078008): LOW QUALITY PROTEIN: apelin [K05225]
* 117087818: uncharacterized protein LOC117087818 isoform X1 [K05225]
* CCK (117083948): cholecystokinin [K05226]
* EDN3 (117069013): endothelin-3 isoform X1 [K05227]
* POMC (117062625): pro-opiomelanocortin [K05228]
* PMCH (117089533): pro-MCH [K05229]
* NPY (117073035): pro-neuropeptide Y [K05232]
* PYY (117066475): LOW QUALITY PROTEIN: peptide YY [K05233]
* PPY (117067609): pancreatic prohormone [K05234]
* NTS (117089666): neurotensin\/neuromedin N [K05235]
* SST (117084359): somatostatin [K05237]
* 117093339: cortistatin [K05238]
* TAC1 (117073047): protachykinin-1 isoform X1 [K05239]
* TAC3 (117089906): tachykinin-3 [K05240]
* TAC4 (117067199): tachykinin-4 [K05241]
* 117078451: tachykinin-4 [K05241]
* AVP (117068541): vasopressin-neurophysin 2-copeptin [K05242]
* OXT (117068542): oxytocin-neurophysin 1 [K05243]
* GAL (117080771): galanin peptides [K05244]
* HCRT (117066584): orexin [K05246]
* NPFF (117090034): pro-FMRFamide-related neuropeptide FF isoform X1 [K05247]
* UTS2 (117093960): urotensin-2 isoform X1 [K05248]
* NMU (117085593): neuromedin-U isoform X1 [K05249]
* FSHB (117080538): follitropin subunit beta [K05250]
* TSHB (117075647): thyrotropin subunit beta [K05251]
* 117068544: progonadoliberin-2 isoform X1 [K05252]
* GNRH1 (117093637): progonadoliberin-1 isoform X1 [K05252]
* TRH (117083311): thyrotropin releasing hormone [K05253]
* GHRL (117083247): appetite-regulating hormone isoform X1 [K05254]
* CRH (117078863): corticoliberin [K05256]
* UCN2 (117080914): urocortin-2 [K05257]
* UCN3 (117082472): urocortin-3 [K05257]
* GIP (117067180): gastric inhibitory polypeptide [K05258]
* GCG (117094944): glucagon [K05259]
* GHRH (117068281): somatoliberin [K05260]
* PTH (117079988): parathyroid hormone isoform X1 [K05261]
* ADCYAP1 (117064096): pituitary adenylate cyclase-activating polypeptide [K05262]
* SCT (117079843): secretin [K05263]
* VIP (117098039): VIP peptides isoform X1 [K05264]
* MLN (117087062): promotilin isoform X1 [K05265]
* MLNR (117063249): motilin receptor [K05266]
* NPB (117066351): neuropeptide B [K05267]
* NPBWR1 (117079034): neuropeptides B/W receptor 1 [K05268]
* PRLH (117095290): prolactin-releasing peptide [K05269]
* LEP (117072621): leptin [K05424]
* 117067429: somatotropin isoform X1 [K05438]
* PRL (117086794): prolactin isoform X1 [K05439]
* THRA (117067076): thyroid hormone receptor alpha [K05547]
* TSPO2 (117087179): translocator protein 2 [K05770]
* TSPO (117096361): translocator protein [K05770]
* NR3C1 (117065681): glucocorticoid receptor [K05771]
* DRD5 (117086289): D(1B) dopamine receptor [K05840]
* IAPP (117090410): islet amyloid polypeptide [K08039]
* THRB (117084247): thyroid hormone receptor beta [K08362]
* KISS1R (117075013): KISS1 receptor [K08374]
* NPFFR2 (117085510): neuropeptide FF receptor 2 [K08375]
* NPSR1 (117073025): neuropeptide S receptor [K08376]
* NPBWR2 (117068307): neuropeptides B/W receptor 2 [K08377]
* P2RY8 (117076171): P2Y purinoceptor 8 [K08386]
* P2RY11 (117076229): P2Y purinoceptor 11 [K08387]
* P2RY13 (117079955): P2Y purinoceptor 13 [K08388]
* RXFP3 (117064460): relaxin family peptide receptor 3 [K08397]
* RXFP4 (117076727): relaxin family peptide receptor 4 [K08398]
* CGA (117097051): glycoprotein hormones alpha chain [K08522]
* AGT (117074039): angiotensinogen [K09821]
* CALCB (117080200): calcitonin gene-related peptide 2 [K12332]
* 117080769: calcitonin [K12332]
* ADM (117080416): ADM isoform X1 [K12333]
* PDYN (117068562): proenkephalin-B [K15840]
* EDN1 (117086734): endothelin-1 [K16366]
* EDN2 (117093905): endothelin-2 [K16367]
* PGRMC1 (117078498): LOW QUALITY PROTEIN: membrane-associated progesterone receptor component 1 [K17278]
* PGRMC2 (117085900): membrane-associated progesterone receptor component 2 [K17278]
* PENK (117078999): proenkephalin-A [K18832]
* 117098547: prorelaxin [K21998]
* INSL3 (117076462): insulin-like 3 [K21999]
* RLN3 (117074442): relaxin-3 [K22000]
* INSL5 (117093816): insulin-like peptide INSL5 [K22001]
* KISS1 (117075296): metastasis-suppressor KiSS-1 [K23140]
* NPW (117097815): neuropeptide W [K23141]
* UCN (117062565): urocortin [K23142]
* PTH2 (117091567): tuberoinfundibular peptide of 39 residues [K23143]
* SLURP1 (117078843): secreted Ly-6/uPAR-related protein 1 [K23681]
* 117078818: secreted Ly-6/uPAR-related protein 2 [K23682]
* UTS2B (117078916): urotensin-2B [K24267]
* ADM2 (117096260): protein ADM2 [K25343]
* APELA (117086083): apelin receptor early endogenous ligand [K25355]
* LYPD6 (117095019): Ly-6/uPAR domain-containing protein 6 [K25367]
* LYPD6B (117095020): Ly-6/uPAR domain-containing protein 6B [K25368]
* LYNX1 (117078820): Ly-6/neurotoxin-like protein 1 [K25369]
* GALP (117091360): galanin-like peptide [K25482]
* GPHA2 (117079878): glycoprotein hormone alpha-2 isoform X1 [K25483]
* GPHB5 (117069495): glycoprotein hormone beta-5 [K25484]
* NMS (117099643): neuromedin-S isoform X1 [K25690]
* NPS (117064240): neuropeptide S [K25691]
* NPVF (117072637): pro-FMRFamide-related neuropeptide VF [K25692]
* QRFP (117073348): orexigenic neuropeptide QRFP [K25693]
* VGF (117072532): LOW QUALITY PROTEIN: neurosecretory protein VGF [K25695]
* PNOC (117094151): prepronociceptin isoform X1 [K25696]
* PAQR9 (117084077): membrane progestin receptor epsilon [K26170]
* OGFR (117069053): opioid growth factor receptor [K27951]
* OGFRL1 (117087434): opioid growth factor receptor [K27951]
